Amino sugar and nucleotide sugar metabolism - Clinocottus analis (woolly sculpin)
KEGG pathway cana00520
Organism: Clinocottus analis (woolly sculpin) (Eukaryotes > Animals > Fishes > other Teleostei)
Projected from a reference pathway through KEGG orthologs, so not all of it need apply to this organism.
Class: Metabolism > Glycan biosynthesis and metabolism

## UDP-GlcNAc biosynthesis, eukaryotes, Fru-6P => UDP-GlcNAc (module M00892, complete in this genome)
Step 1: D-Fructose 6-phosphate => D-Glucosamine 6-phosphate. L-Glutamine + D-Fructose 6-phosphate <=> L-Glutamate + D-Glucosamine 6-phosphate (R00768, EC 2.6.1.16). Catalysed by glutamine---fructose-6-phosphate transaminase (isomerizing): gfpt2 (137788973), 137805034.
Step 2: D-Glucosamine 6-phosphate => N-Acetyl-D-glucosamine 6-phosphate. Acetyl-CoA + D-Glucosamine 6-phosphate <=> CoA + N-Acetyl-D-glucosamine 6-phosphate (R02058, EC 2.3.1.4). Catalysed by glucosamine-phosphate N-acetyltransferase: gnpnat1 (137798670).
Step 3: N-Acetyl-D-glucosamine 6-phosphate <=> N-Acetyl-alpha-D-glucosamine 1-phosphate (R08193, EC 5.4.2.3). Catalysed by phosphoacetylglucosamine mutase: pgm3 (137785369).
Step 4: N-Acetyl-alpha-D-glucosamine 1-phosphate => UDP-N-acetyl-alpha-D-glucosamine. UTP + N-Acetyl-alpha-D-glucosamine 1-phosphate <=> Diphosphate + UDP-N-acetyl-alpha-D-glucosamine (R00416, EC 2.7.7.23). Catalysed by UDP-N-acetylglucosamine/UDP-N-acetylgalactosamine diphosphorylase: uap1l1 (137783465), uap1 (137795470).

## UDP-Glc biosynthesis, Glc => UDP-Glc (module M00549, complete in this genome)
Step 1: alpha-D-Glucose => alpha-D-Glucose 6-phosphate. ATP + alpha-D-Glucose <=> ADP + alpha-D-Glucose 6-phosphate (R01786, EC 2.7.1.1, 2.7.1.2). Catalysed by hexokinase: 137791883, 137791969, 137798789, 137802220, hk2 (137805003); glucokinase: gck (137805312).
Step 2: alpha-D-Glucose 6-phosphate <=> D-Glucose 1-phosphate. D-Glucose 1-phosphate <=> alpha-D-Glucose 6-phosphate (R00959, EC 5.4.2.2). Catalysed by phosphoglucomutase: 137780727, pgm1 (137793447); phosphoglucomutase / phosphopentomutase: pgm2 (137794985).
Step 3: D-Glucose 1-phosphate <=> UDP-glucose. UTP + D-Glucose 1-phosphate <=> Diphosphate + UDP-glucose (R00289, EC 2.7.7.9). Catalysed by UTP--glucose-1-phosphate uridylyltransferase: ugp2b (137779459), 137798725.

## GDP-Man biosynthesis, Man => GDP-Man (module M01015, complete in this genome)
Step 1: D-Mannose => D-Mannose 6-phosphate. ATP + D-Mannose <=> ADP + D-Mannose 6-phosphate (R01326, EC 2.7.1.1). Catalysed by hexokinase: 137791883, 137791969, 137798789, 137802220, hk2.
Step 2: D-Mannose 6-phosphate <=> D-Mannose 1-phosphate (R01818, EC 5.4.2.8). Catalysed by phosphomannomutase: 137787238, pmm2 (137794963).
Step 3: D-Mannose 1-phosphate <=> GDP-mannose. GTP + D-Mannose 1-phosphate <=> Diphosphate + GDP-mannose (R00885, EC 2.7.7.13). Catalysed by mannose-1-phosphate guanylyltransferase: gmppaa (137783361), gmppb (137798908).

## UDP-Gal biosynthesis, Gal => UDP-Gal (module M00554, complete in this genome)
Step 1: alpha-D-Galactose => alpha-D-Galactose 1-phosphate. ATP + alpha-D-Galactose <=> ADP + alpha-D-Galactose 1-phosphate (R01092, EC 2.7.1.6). Catalysed by galactokinase: galk1 (137804744).
Step 2: alpha-D-Galactose 1-phosphate <=> UDP-alpha-D-galactose. UDP-glucose + alpha-D-Galactose 1-phosphate <=> D-Glucose 1-phosphate + UDP-alpha-D-galactose (R00955, EC 2.7.7.12). Catalysed by UDPglucose--hexose-1-phosphate uridylyltransferase: galt (137784176).

## UDP-Xyl/L-Ara biosynthesis, UDP-Glc => UDP-Xyl => UDP-L-Ala (module M00997, partly present)
Step 1: UDP-glucose => UDP-glucuronate. UDP-glucose + H2O + 2 NAD+ <=> UDP-glucuronate + 2 NADH + 2 H+ (R00286, EC 1.1.1.22). Catalysed by UDPglucose 6-dehydrogenase: ugdh (137794907).
Step 2: UDP-glucuronate => UDP-D-xylose. UDP-glucuronate <=> UDP-D-xylose + CO2 (R01384, EC 4.1.1.35). Catalysed by UDP-glucuronate decarboxylase: uxs1 (137783112).
Step 3: UDP-D-xylose <=> UDP-L-arabinose. Reaction R01473. No gene is listed for this step.

## Further reactions
* N-Acetyl-alpha-D-galactosamine 1-phosphate <=> UDP-N-acetyl-D-galactosamine. UTP + N-Acetyl-alpha-D-galactosamine 1-phosphate <=> Diphosphate + UDP-N-acetyl-D-galactosamine (R10183, EC 2.7.7.83). Catalysed by UDP-N-acetylglucosamine/UDP-N-acetylgalactosamine diphosphorylase: uap1l1, uap1.
* N-Acetyl-D-glucosamine => N-Acetyl-D-glucosamine 6-phosphate. ATP + N-Acetyl-D-glucosamine <=> ADP + N-Acetyl-D-glucosamine 6-phosphate (R01201, EC 2.7.1.59). Catalysed by N-acetylglucosamine kinase: nagk (137792198).
* D-Fructose 6-phosphate <=> D-Mannose 6-phosphate. D-Mannose 6-phosphate <=> D-Fructose 6-phosphate (R00772, EC 5.3.1.8). Catalysed by mannose-6-phosphate isomerase: mpi (137804611).
* UDP-glucose <=> UDP-alpha-D-galactose (R00291, EC 5.1.3.2). Catalysed by UDP-glucose 4-epimerase: gale (137788234).
* L-Fucose 1-phosphate <=> GDP-L-fucose. GTP + L-Fucose 1-phosphate <=> Diphosphate + GDP-L-fucose (R01951, EC 2.7.7.30). Catalysed by fucose-1-phosphate guanylyltransferase: tnni3k (137794508).
* D-Glucuronate => D-Glucuronate 1-phosphate. ATP + D-Glucuronate <=> ADP + D-Glucuronate 1-phosphate (R01476, EC 2.7.1.43). Catalysed by glucuronokinase: gkup (137790266).
* Chitin => N-Acetyl-D-glucosamine. Chitin + H2O <=> N-Acetyl-D-glucosamine + Chitin (R01206, EC 3.2.1.14). Catalysed by chitinase: chia.1 (137795892), 137796730, 137800956.
* N-Acetyl-D-glucosamine <=> N-Acetyl-D-mannosamine (R01207, EC 5.1.3.8). Catalysed by N-acylglucosamine 2-epimerase: renbp (137800653).
* N-Acetyl-D-mannosamine => N-Acetyl-D-mannosamine 6-phosphate. ATP + N-Acetyl-D-mannosamine <=> ADP + N-Acetyl-D-mannosamine 6-phosphate (R02705, EC 2.7.1.60). Catalysed by bifunctional UDP-N-acetylglucosamine 2-epimerase / N-acetylmannosamine kinase: gne (137795105).
* N-Acetyl-D-glucosamine 6-phosphate => D-Glucosamine 6-phosphate. N-Acetyl-D-glucosamine 6-phosphate + H2O <=> D-Glucosamine 6-phosphate + Acetate (R02059, EC 3.5.1.25). Catalysed by N-acetylglucosamine-6-phosphate deacetylase: amdhd2 (137786281).
* D-Glucosamine => D-Glucosamine 6-phosphate. ATP + D-Glucosamine <=> ADP + D-Glucosamine 6-phosphate (R01961, EC 2.7.1.1). Catalysed by hexokinase: 137791883, 137791969, 137798789, 137802220, hk2.
* Chitin => Chitobiose. Chitin + H2O <=> Chitobiose + Chitin (R02334, EC 3.2.1.14). Catalysed by chitinase: chia.1, 137796730, 137800956.
* Chitobiose => N-Acetyl-D-glucosamine. Chitobiose + H2O <=> 2 N-Acetyl-D-glucosamine (R00022, EC 3.2.1.52). Catalysed by hexosaminidase: 137783657, hexb (137783748), hexa (137803979).
* alpha-D-Glucose 6-phosphate <=> beta-D-Fructose 6-phosphate (R02740, EC 5.3.1.9). Catalysed by glucose-6-phosphate isomerase: gpib (137786884), gpia (137799700).
* alpha-D-Glucose 6-phosphate <=> D-Fructose 6-phosphate (R13199, EC 5.3.1.9). Catalysed by glucose-6-phosphate isomerase: gpib, gpia.
* D-Fructose => D-Fructose 6-phosphate. ATP + D-Fructose <=> ADP + D-Fructose 6-phosphate (R00760, EC 2.7.1.1). Catalysed by hexokinase: 137791883, 137791969, 137798789, 137802220, hk2.
* N-Acetyl-D-galactosamine => N-Acetyl-alpha-D-galactosamine 1-phosphate. N-Acetyl-D-galactosamine + ATP <=> N-Acetyl-alpha-D-galactosamine 1-phosphate + ADP (R08967, EC 2.7.1.157). Catalysed by N-acetylgalactosamine kinase: galk2 (137804181).

## Modules complete in this genome
* UDP-Glc biosynthesis, Glc => UDP-Glc (M00549)
* UDP-Gal biosynthesis, Gal => UDP-Gal (M00554)
* UDP-GlcNAc biosynthesis, eukaryotes, Fru-6P => UDP-GlcNAc (M00892)
* UDP-GlcNAc biosynthesis, GlcNAc => UDP-GlcNAc (M01003)
* GDP-Man biosynthesis, Man => GDP-Man (M01015)
* GDP-Man biosynthesis, Fru-6P => GDP-Man (M01000)
